Organism: Sinosporangium album. Proteins placed by automatic annotation (unreviewed entries).

Sub-pathway: L-homocysteine from S-adenosyl-L-homocysteine
Step 1 of 1: adenosylhomocysteinase (EC 3.13.2.1). Genes: ahcY (SAMN05421505_106104, A0A1G7VXK3), ahcY (SAMN05421505_106105, A0A1G7VXQ2)
  S-adenosyl-L-homocysteine + H2O = L-homocysteine + adenosine [RHEA:21708]

Pathway: L-homocysteine biosynthesis (amino-acid biosynthesis) in Sinosporangium album.
